Glutathione biosynthesis in Monilinia fructigena

Class: Sulfur metabolism. Proteins placed by automatic annotation (unreviewed entries).

Sub-pathway: glutathione from L-cysteine and L-glutamate
Step 1 of 2: glutamate--cysteine ligase (EC 6.3.2.2). Genes: DID88_005772 (A0A395IDA2)
  L-cysteine + L-glutamate + ATP = gamma-L-glutamyl-L-cysteine + ADP + phosphate + H(+) [RHEA:13285]
Step 2 of 2: glutathione synthase (EC 6.3.2.3). Genes: DID88_003801 (A0A395IST8)
  gamma-L-glutamyl-L-cysteine + glycine + ATP = glutathione + ADP + phosphate + H(+) [RHEA:13557]

Not placed at a step:
Other members. Genes: DID88_003281 (A0A395IXE7)
